Pathway: Porphyrin metabolism - Hymenobacter latericius
KEGG pathway hyq00860
Organism: Hymenobacter latericius (Prokaryotes > Bacteria > Bacteroidota > Hymenobacter)
Derived from the reference map by orthology, which does not show that the pathway is active here.
Only part of this genome's gene assignments is listed here.
Class: Metabolism > Metabolism of cofactors and vitamins

[Heme biosynthesis, plants and bacteria, glutamate => heme (module M00121, partly present)]
Step 1: L-Glutamate => L-Glutamyl-tRNA(Glu). tRNA(Glu) + L-Glutamate + ATP <=> L-Glutamyl-tRNA(Glu) + Diphosphate + AMP (R05578, EC 6.1.1.17). Catalysed by glutamyl-tRNA synthetase: gltX (OIS50_15320).
Step 2: L-Glutamyl-tRNA(Glu) => (S)-4-Amino-5-oxopentanoate. L-Glutamyl-tRNA(Glu) + NADPH + H+ <=> (S)-4-Amino-5-oxopentanoate + tRNA(Glu) + NADP+ (R04109, EC 1.2.1.70). Catalysed by glutamyl-tRNA reductase: hemA (OIS50_15620).
Step 3: (S)-4-Amino-5-oxopentanoate => 5-Aminolevulinate. Reaction R02272.
Step 4: 5-Aminolevulinate => Porphobilinogen. 2 5-Aminolevulinate <=> Porphobilinogen + 2 H2O (R00036, EC 4.2.1.24). Catalysed by porphobilinogen synthase: hemB (OIS50_13760).
Step 5: Porphobilinogen => Hydroxymethylbilane. 4 Porphobilinogen + H2O <=> Hydroxymethylbilane + 4 Ammonia (R00084, EC 2.5.1.61). Catalysed by hydroxymethylbilane synthase: hemC (OIS50_18540).
Step 6: Hydroxymethylbilane => Uroporphyrinogen III. Reaction R03165.
Step 7: Uroporphyrinogen III => Coproporphyrinogen III. Uroporphyrinogen III <=> Coproporphyrinogen III + 4 CO2 (R03197, EC 4.1.1.37). Catalysed by uroporphyrinogen decarboxylase: hemE (OIS50_09315).
Step 8: Coproporphyrinogen III => Protoporphyrinogen IX. Coproporphyrinogen III + Oxygen <=> Protoporphyrinogen IX + 2 CO2 + 2 H2O (R03220, EC 1.3.3.3). Catalysed by coproporphyrinogen III oxidase: hemF (OIS50_04395).
Step 9: Protoporphyrinogen IX => Protoporphyrin. Protoporphyrinogen IX + 3 Oxygen <=> Protoporphyrin + 3 Hydrogen peroxide (R03222, EC 1.3.3.4). Catalysed by protoporphyrinogen/coproporphyrinogen III oxidase: hemG (OIS50_01290).
Step 10: Protoporphyrin => Heme. Reaction R00310.

[Further reactions]
  Uroporphyrinogen III => Precorrin 2. 2 S-Adenosyl-L-methionine + Uroporphyrinogen III <=> 2 S-Adenosyl-L-homocysteine + Precorrin 2 (R03194, EC 2.1.1.107). Catalysed by uroporphyrin-III C-methyltransferase: cobA (OIS50_16960).
  Dimethylbenzimidazole => N1-(5-Phospho-alpha-D-ribosyl)-5,6-dimethylbenzimidazole. Nicotinate D-ribonucleotide + Dimethylbenzimidazole <=> Nicotinate + N1-(5-Phospho-alpha-D-ribosyl)-5,6-dimethylbenzimidazole + H+ (R04148, EC 2.4.2.21). Catalysed by nicotinate-nucleotide--dimethylbenzimidazole phosphoribosyltransferase: cobT (OIS50_01135).
  Adenosine-GDP-cobinamide + alpha-Ribazole => Cobamide coenzyme. Cobamide coenzyme + GMP <=> Adenosine-GDP-cobinamide + alpha-Ribazole (R05223, EC 2.7.8.26). Catalysed by adenosylcobinamide-GDP ribazoletransferase: OIS50_01140.
  Coproporphyrinogen III => Coproporphyrin III. Coproporphyrinogen III + 3 Oxygen <=> Coproporphyrin III + 3 Hydrogen peroxide (R04178, EC 1.3.3.15). Catalysed by protoporphyrinogen/coproporphyrinogen III oxidase: hemG.
  Uroporphyrinogen I => Coproporphyrinogen I. Uroporphyrinogen I <=> Coproporphyrinogen I + 4 CO2 (R04972, EC 4.1.1.37). Catalysed by uroporphyrinogen decarboxylase: hemE.
  Heme => Heme O. Heme + H2O + trans,trans-Farnesyl diphosphate <=> Heme O + Diphosphate (R07411, EC 2.5.1.141). Catalysed by heme o synthase: cyoE (OIS50_00415).
